# Sulfur relay system - Chryseobacterium lactis
KEGG pathway clac04122
Organism: Chryseobacterium lactis (Prokaryotes > Bacteria > Bacteroidota > Chryseobacterium)
Projected from a reference pathway through KEGG orthologs, so not all of it need apply to this organism.
Class: Genetic Information Processing > Folding, sorting and degradation

Interactions and regulation (reference wiring, genes placed by orthology)
* EG342_12670 [iscS] activates EG342_05980 [TST].
* EG342_12670 [iscS] activates EG342_03845 [moeB]/EG342_21745 [moeZR].

Genes
* EG342_12670: cysteine desulfurase [K04487; EC 2.8.1.7]
* EG342_05980: sulfurtransferase [K01011; EC 2.8.1.1, 2.8.1.2]
* mnmA (EG342_05595): tRNA 2-thiouridine(34) synthase MnmA [K00566; EC 2.8.1.13]
* EG342_21775: molybdenum cofactor biosynthesis protein MoaE [K03635; EC 2.8.1.12]
* moaA (EG342_21725): GTP 3',8-cyclase MoaA [K03639; EC 4.1.99.22]
* EG342_03845: HesA/MoeB/ThiF family protein [K21029; EC 2.7.7.80]
* EG342_21745: thiamine biosynthesis protein [K21147; EC 2.7.7.80, 2.7.7.-, 2.8.1.11, 2.8.1.-]
* moaC (EG342_21735): cyclic pyranopterin monophosphate synthase MoaC [K03637; EC 4.6.1.17]
* thiS (EG342_03880): sulfur carrier protein ThiS [K03154]
